L-proline biosynthesis in Roseburia faecis

Class: Amino-acid biosynthesis. Proteins placed by automatic annotation (unreviewed entries).

Sub-pathway: L-glutamate 5-semialdehyde from L-glutamate
Step 1 of 2: glutamate 5-kinase (EC 2.7.2.11). Genes: proB (M72_06521, A0A0M6WMC2)
  L-glutamate + ATP = L-glutamyl 5-phosphate + ADP [RHEA:14877]
Step 2 of 2: glutamate-5-semialdehyde dehydrogenase (EC 1.2.1.41). Genes: proA (M72_06491, A0A0M6WNH5)
  L-glutamate 5-semialdehyde + phosphate + NADP(+) = L-glutamyl 5-phosphate + NADPH + H(+) [RHEA:19541]

Sub-pathway: L-proline from L-glutamate 5-semialdehyde
Step 1 of 1: pyrroline-5-carboxylate reductase (EC 1.5.1.2). Genes: proC (M72_08441, A0A0M6WSH7)
  L-proline + NADP(+) = (S)-1-pyrroline-5-carboxylate + NADPH + 2 H(+) [RHEA:14109]
  L-proline + NAD(+) = (S)-1-pyrroline-5-carboxylate + NADH + 2 H(+) [RHEA:14105]
